AGORA2 Halomonas campaniensis LS21: Methionine and cysteine metabolism
Organism: Halomonas campaniensis LS21
18 reactions and 18 genes.
Reactions are grouped by the subsystem they have in other AGORA2 strains.

reaction | equation | compartment | EC | gene rule | PMID
5MTHCYST: Methyltransferase | 5 Methyltetrahydropteroyltri L glutamate + S-Adenosyl-L-homocysteine + H+ <=> S-Adenosyl-L-methionine + Tetrahydropteroyltri L glutamate | cytoplasm | 2.1.1.- | FF32_RS02565 | -
AHCYSNS_r: S-adenosylhomocysteine nucleosidase reversible | S-Adenosyl-L-homocysteine + H2O <=> Adenine + S-Ribosyl-L-homocysteine | cytoplasm | 3.2.2.9 | FF32_RS15040 and FF32_RS15040 | -
RHCCE: S-ribosylhomocysteine cleavage enzyme | S-Ribosyl-L-homocysteine => 4,5-dihydroxy-2,3-pentanedione + L-homocysteine | cytoplasm | 4.4.1.21 | FF32_RS01730 | -
AHSERL3: O-Acetyl-L-homoserine acetate-lyase | O-Acetyl-L-homoserine + Reduced thioredoxin + thiosulfate(2-) <=> Acetate + H+ + L-homocysteine + Sulfite + Oxidized thioredoxin | cytoplasm | 2.5.1.49 | FF32_RS13655 or FF32_RS04095 | -
METSr: 5-MethyltetrahydrofolateL-homocysteine S-methyltransferase | 5-Methyltetrahydrofolate + L-homocysteine <=> H+ + L-methionine + 5,6,7,8-Tetrahydrofolate | cytoplasm | 2.1.1.13 | FF32_RS14745 | -
METAT: Methionine Adenosyltransferase | ATP + H2O + L-methionine => S-Adenosyl-L-methionine + phosphate + Diphosphate | cytoplasm | 2.5.1.6 | FF32_RS06375 | -
METSOXR1r: L-methionine-S-oxide reductase, reversible | L-Methionine Sulfoxide + Reduced thioredoxin <=> H2O + L-methionine + Oxidized thioredoxin | cytoplasm | 1.8.4.13, 1.8.4.14 | FF32_RS01080 or FF32_RS14835 | -
MTHPTGHM: 5 methyltetrahydropteroyltriglutamate homocysteine S methyltransferase | 5 Methyltetrahydropteroyltri L glutamate + L-homocysteine => L-methionine + Tetrahydropteroyltri L glutamate | cytoplasm | 2.1.1.14 | FF32_RS02565 | -
HKMPPI: 2-Hydroxy-3-keto-5-methylthiopentenyl-1-phosphate isomerase | 2-Hydroxy-3-keto-5-methylthiopentenyl-1-phosphate => 2,3-diketo-5-methylthio-1-phosphopentane | cytoplasm | 5.3.2.5 | FF32_RS03315 | -
DKMPPD3: Acireductone Synthase (Homo Sapiens) | 2,3-diketo-5-methylthio-1-phosphopentane + H2O => 1,2-Dihydroxy-5-(Methylthio)Pent-1-En-3-One + H+ + phosphate | cytoplasm | - | FF32_RS03315 | -
DKMPPD2: Acireductone Dixoygenase 1 (Homo Sapiens) | 1,2-Dihydroxy-5-(Methylthio)Pent-1-En-3-One + O2 => 2-keto-4-methylthiobutyrate + Formate + H+ | cytoplasm | - | FF32_RS03320 | -
HSERTA: homoserine O-trans-acetylase | Acetyl-CoA + L-homoserine <=> O-Acetyl-L-homoserine + CoA | cytoplasm | 2.3.1.31 | FF32_RS09290 or FF32_RS07865 | -
AHSERL2: O-acetylhomoserine (thiol)-lyase | O-Acetyl-L-homoserine + Hydrogen sulfide => Acetate + H+ + L-homocysteine | cytoplasm | 2.5.1.49 | FF32_RS13655 or FF32_RS04095 | -
RE3009C | Phosphoadenosine phosphosulfate + Reduced thioredoxin => 2 H+ + adenosine 3,5-bismonophosphate(4-) + Sulfite + Oxidized thioredoxin | cytoplasm | - | FF32_RS11750 and unknown gene | -
SERATi: Serine acetyltransferase (EC 2.3.1.30) | Acetyl-CoA + L-serine => O-Acetyl-L-serine + CoA | cytoplasm | 2.3.1.30 | FF32_RS09105 | -
CYSS: cysteine synthase | O-Acetyl-L-serine + Hydrogen sulfide => Acetate + L-cysteine + H+ | cytoplasm | 2.5.1.47 | FF32_RS16600 | -
SHSL2: O-succinylhomoserine lyase (H2S), irreversible | Hydrogen sulfide + O-Succinyl-L-homoserine => H+ + L-homocysteine + Succinate | cytoplasm | 4.2.99.9 | FF32_RS04095 or FF32_RS13655 | -
r0060: L-Serine Ammonia-Lyase Ec:4.3.1.17 | L-serine => Ammonium + Pyruvate | cytoplasm | 4.3.1.17 | (FF32_RS01440 or FF32_RS08100) and (FF32_RS08100 or FF32_RS01440) | -